# RrC3065_p2 targets

Organism: Raphanus raphanistrum
Source: PlantRegMap
Method: promoter scan with the factor's binding motif, no further support

Genes with the motif in their promoter (448):
RrC10009_p1, RrC10033_p2, RrC10043_p2, RrC10088_p1, RrC10149_p2, RrC1015_p3, RrC1016_p1, RrC10235_p1, RrC10240_p2, RrC10353_p1, RrC1036_p2, RrC1037_p4, RrC10394_p2, RrC10497_p1, RrC10525_p1, RrC1056_p1, RrC10658_p3, RrC1067_p5, RrC10719_p1, RrC10811_p1, RrC10811_p2, RrC10895_p1, RrC11176_p1, RrC1132_p3, RrC1132_p4,
RrC1145_p7, RrC11491_p1, RrC1150_p1, RrC11518_p1, RrC1159_p2, RrC1177_p4, RrC11908_p2, RrC1191_p2, RrC12050_p2, RrC12096_p1, RrC12109_p1, RrC12184_p1, RrC1222_p1, RrC1222_p2, RrC12329_p1, RrC12333_p1, RrC12416_p1, RrC12418_p1, RrC1244_p3, RrC1244_p4, RrC12485_p1, RrC1259_p1, RrC12789_p1, RrC1283_p5, RrC12893_p2,
RrC1298_p1, RrC1300_p1, RrC13134_p1, RrC131_p9, RrC1325_p6, RrC1327_p2, RrC13329_p1, RrC1332_p4, RrC1342_p6, RrC1352_p4, RrC1357_p1, RrC13602_p2, RrC1363_p1, RrC1366_p4, RrC1369_p2, RrC13886_p2, RrC1398_p2, RrC14029_p1, RrC1407_p3, RrC14426_p1, RrC14457_p1, RrC14748_p1, RrC1474_p2, RrC14797_p1, RrC1479_p2,
RrC14827_p2, RrC14880_p1, RrC14953_p1, RrC14987_p2, RrC149_p1, RrC15025_p1, RrC1504_p1, RrC15230_p1, RrC152_p4, RrC152_p8, RrC1538_p2, RrC1548_p3, RrC154_p8, RrC15578_p1, RrC15660_p1, RrC1578_p2, RrC15855_p1, RrC15_p13, RrC1601_p1, RrC16107_p1, RrC16137_p1, RrC16193_p2, RrC16325_p1, RrC16640_p1, RrC1676_p2,
RrC16805_p1, RrC1688_p2, RrC16963_p2, RrC1706_p1, RrC17074_p1, RrC1709_p2, RrC17114_p1, RrC1712_p2, RrC173_p12, RrC1750_p2, RrC1754_p2, RrC1761_p2, RrC1771_p3, RrC1771_p4, RrC1771_p5, RrC1777_p1, RrC17915_p1, RrC1804_p4, RrC1820_p2, RrC1821_p3, RrC1829_p2, RrC1829_p3, RrC18319_p1, RrC1866_p4, RrC1869_p6,
RrC1879_p2, RrC18818_p1, RrC1881_p4, RrC1881_p5, RrC19126_p1, RrC1930_p5, RrC1937_p2, RrC19395_p1, RrC19395_p2, RrC19599_p1, RrC19712_p1, RrC1980_p2, RrC19928_p1, RrC2004_p1, RrC2020_p5, RrC20450_p1, RrC20502_p1, RrC206_p11, RrC20830_p1, RrC2108_p3, RrC2127_p2, RrC21419_p1, RrC2149_p3, RrC2168_p4, RrC2177_p1,
RrC21796_p1, RrC2181_p6, RrC21894_p1, RrC2196_p2, RrC22123_p1, RrC221_p4, RrC22334_p1, RrC22453_p1, RrC2262_p2, RrC2280_p1, RrC22844_p1, RrC22941_p1, RrC2353_p2, RrC23550_p1, RrC2363_p1, RrC23758_p1, RrC2387_p2, RrC239_p1, RrC2408_p2, RrC2409_p4, RrC24181_p1, RrC2421_p2, RrC2444_p1, RrC24489_p1, RrC2461_p1,
RrC2477_p4, RrC2490_p5, RrC251_p4, RrC2549_p1, RrC25544_p2, RrC2590_p2, RrC2624_p3, RrC26352_p1, RrC26503_p1, RrC2658_p3, RrC265_p3, RrC265_p4, RrC26911_p1, RrC2743_p5, RrC2755_p2, RrC2755_p3, RrC2759_p1, RrC27775_p1, RrC27_p5, RrC2823_p1, RrC2850_p3, RrC2856_p1, RrC2884_p2, RrC2909_p3, RrC2925_p2,
RrC29559_p1, RrC2962_p2, RrC2978_p2, RrC297_p3, RrC299_p10, RrC301_p3, RrC302_p10, RrC3054_p2, RrC305_p5, RrC305_p6, RrC30782_p1, RrC309_p9, RrC3108_p3, RrC31152_p1, RrC31474_p1, RrC31521_p1, RrC32007_p1, RrC3237_p1, RrC32493_p1, RrC3281_p3, RrC3291_p2, RrC3318_p3, RrC337_p3, RrC3421_p2, RrC34307_p1,
RrC3437_p1, RrC3437_p2, RrC344_p10, RrC3454_p1, RrC345_p6, RrC35023_p1, RrC3527_p1, RrC353_p10, RrC3561_p5, RrC35676_p1, RrC3583_p5, RrC359_p6, RrC36061_p1, RrC3608_p4, RrC36137_p1, RrC3642_p1, RrC3674_p2, RrC3685_p1, RrC3771_p2, RrC3771_p3, RrC3818_p1, RrC3827_p3, RrC3836_p1, RrC3846_p1, RrC3850_p1,
RrC3882_p3, RrC3899_p3, RrC3923_p3, RrC3924_p3, RrC3927_p2, RrC3948_p1, RrC39503_p1, RrC3956_p1, RrC3972_p1, RrC3983_p3, RrC3984_p4, RrC3_p14, RrC40412_p1, RrC4085_p2, RrC4095_p2, RrC4096_p4, RrC413_p3, RrC414_p9, RrC4157_p3, RrC415_p5, RrC4160_p2, RrC41779_p1, RrC4179_p1, RrC4256_p3, RrC4260_p1,
RrC42_p2, RrC4304_p3, RrC43245_p1, RrC4339_p2, RrC435_p10, RrC4372_p1, RrC4399_p1, RrC4446_p1, RrC4446_p2, RrC444_p1, RrC4474_p2, RrC4474_p3, RrC4488_p1, RrC450_p4, RrC4529_p4, RrC4529_p5, RrC454_p4, RrC4561_p2, RrC457_p5, RrC457_p6, RrC4600_p1, RrC4600_p2, RrC4635_p1, RrC4652_p1, RrC469_p5,
RrC470_p3, RrC4729_p2, RrC4733_p2, RrC4780_p5, RrC483_p7, RrC4850_p5, RrC4917_p2, RrC4924_p1, RrC4929_p1, RrC4945_p2, RrC497_p4, RrC5009_p2, RrC5011_p1, RrC5022_p2, RrC512_p2, RrC5161_p2, RrC522_p7, RrC5241_p1, RrC52_p6, RrC5310_p4, RrC5357_p2, RrC536_p5, RrC5377_p1, RrC5390_p1, RrC5422_p2,
RrC549_p4, RrC55136_p1, RrC5538_p3, RrC5546_p1, RrC554_p1, RrC556_p8, RrC56336_p1, RrC5646_p1, RrC5721_p3, RrC5753_p1, RrC576_p5, RrC5805_p1, RrC580_p10, RrC580_p5, RrC580_p9, RrC584_p10, RrC5945_p2, RrC6028_p1, RrC606_p1, RrC613_p2, RrC6150_p1, RrC6153_p2, RrC6153_p3, RrC618_p4, RrC6207_p1,
RrC6235_p1, RrC6235_p2, RrC632_p7, RrC6347_p1, RrC6394_p2, RrC6439_p2, RrC6439_p3, RrC644_p4, RrC6452_p3, RrC6452_p4, RrC651_p2, RrC652_p3, RrC6537_p1, RrC653_p3, RrC653_p4, RrC6560_p1, RrC6607_p1, RrC6610_p3, RrC664_p1, RrC6682_p2, RrC6694_p2, RrC669_p7, RrC6724_p1, RrC6826_p2, RrC6850_p2,
RrC686_p6, RrC686_p7, RrC6_p8, RrC7014_p2, RrC7102_p1, RrC7137_p1, RrC7159_p3, RrC7173_p3, RrC719_p3, RrC7204_p2, RrC724_p7, RrC7349_p1, RrC7358_p1, RrC7409_p2, RrC7449_p2, RrC7460_p2, RrC7485_p1, RrC7529_p1, RrC7567_p2, RrC761_p1, RrC761_p2, RrC7645_p2, RrC764_p7, RrC768_p5, RrC774_p2,
RrC7761_p1, RrC7783_p1, RrC7849_p1, RrC784_p7, RrC7859_p1, RrC789_p4, RrC790_p3, RrC7_p5, RrC801_p2, RrC8026_p2, RrC8082_p2, RrC8156_p1, RrC8197_p2, RrC8209_p2, RrC824_p1, RrC824_p4, RrC82_p3, RrC834_p3, RrC8388_p1, RrC8417_p1, RrC845_p4, RrC8528_p2, RrC8662_p2, RrC877_p4, RrC8915_p1,
RrC8928_p3, RrC894_p4, RrC8980_p1, RrC8_p12, RrC8_p13, RrC901_p7, RrC9107_p1, RrC9238_p1, RrC9276_p1, RrC9292_p1, RrC9399_p1, RrC9424_p2, RrC9481_p2, RrC9558_p1, RrC9570_p4, RrC977_p1, RrC977_p2, RrC9781_p2, RrC990_p5, RrC9914_p1, RrC993_p3, RrC9955_p1, RrC9_p3
